One subsystem of EMBL GEMs Mariniphaga anaerophila DSM 26910, a genome-scale metabolic model of Mariniphaga anaerophila DSM 26910: 28 reactions and 10 genes.
The model file names no subsystems; reactions are grouped by the subsystem or pathway that their identifiers have in BiGG, VMH, KEGG or MetaCyc, so a group may be only a fragment of its pathway.

1. Acetyl-CoA C-acyltransferase (butanoyl-CoA) (r), EC 2.3.1.9
   Acetyl-CoA + Butanoyl-CoA ⇌ 3-Oxohexanoyl-CoA + CoA  (cytosol)

2. 3-hydroxyacyl-CoA dehydrogenase (3-oxohexanoyl-CoA), EC 1.1.1.35
   3-Oxohexanoyl-CoA + H+ + NADH ⇌ (S)-3-Hydroxyhexanoyl-CoA + NAD+  (cytosol)

3. 3-hydroxyacyl-CoA dehydratase (3-hydroxyhexanoyl-CoA), EC 4.2.1.74
   (S)-3-Hydroxyhexanoyl-CoA ⇌ H2O + Trans-Hex-2-enoyl-CoA  (cytosol)

4. Acyl-CoA dehydrogenase (hexanoyl-CoA), EC 1.3.99.3
   FAD + Hexanoyl-CoA (n-C6:0CoA) ⇌ FADH2 + Trans-Hex-2-enoyl-CoA  (cytosol)
   Genes: WP_073002787.1

5. Acetyl-CoA C-acyltransferase (hexanoyl-CoA) (r), EC 2.3.1.9
   Acetyl-CoA + Hexanoyl-CoA (n-C6:0CoA) ⇌ 3-Oxooctanoyl-CoA + CoA  (cytosol)

6. 3-hydroxyacyl-CoA dehydrogenase (3-oxooctanoyl-CoA), EC 1.1.1.35
   3-Oxooctanoyl-CoA + H+ + NADH ⇌ (S)-3-Hydroxyoctanoyl-CoA + NAD+  (cytosol)

7. 3-hydroxyacyl-CoA dehydratase (3-hydroxyoctanoyl-CoA), EC 4.2.1.74
   (S)-3-Hydroxyoctanoyl-CoA ⇌ H2O + Trans-Oct-2-enoyl-CoA  (cytosol)

8. Acyl-CoA dehydrogenase (octanoyl-CoA), EC 1.3.99.3
   FAD + Octanoyl-CoA (n-C8:0CoA) ⇌ FADH2 + Trans-Oct-2-enoyl-CoA  (cytosol)
   Genes: WP_073002787.1

9. Acetyl-CoA C-acyltransferase (tetradecanoyl-CoA) (r), EC 2.3.1.9
   Acetyl-CoA + Tetradecanoyl-CoA (n-C14:0CoA) ⇌ 3-Oxohexadecanoyl-CoA + CoA  (cytosol)

10. 3-hydroxyacyl-CoA dehydrogenase (3-oxohexadecanoyl-CoA), EC 1.1.1.35
   3-Oxohexadecanoyl-CoA + H+ + NADH ⇌ (S)-3-Hydroxyhexadecanoyl-CoA + NAD+  (cytosol)

11. 3-hydroxyacyl-CoA dehydratase (3-hydroxyhexadecanoyl-CoA), EC 4.2.1.74
   (S)-3-Hydroxyhexadecanoyl-CoA ⇌ H2O + Trans-Hexadec-2-enoyl-CoA  (cytosol)

12. Acyl-CoA dehydrogenase (hexadecanoyl-CoA), EC 1.3.99.3
   FAD + Palmitoyl-CoA (n-C16:0CoA) ⇌ FADH2 + Trans-Hexadec-2-enoyl-CoA  (cytosol)
   Genes: WP_073002787.1

13. 3-cis-2-trans-enoyl-CoA isomerase, EC 5.3.3.8
   Hexadecenoyl-CoA (n-C16:1CoA) ⇌ Trans-Hexadec-2-enoyl-CoA  (cytosol)

14. Acetyl-CoA carboxylase, EC 6.4.1.2
   Acetyl-CoA + ATP + Bicarbonate → ADP + H+ + Malonyl-CoA + Phosphate  (cytosol)
   Genes: WP_073002740.1 and WP_083570564.1

15. Malonyl-CoA-ACP transacylase, EC 2.3.1.86
   Acyl carrier protein + Malonyl-CoA ⇌ CoA + Malonyl-[acyl-carrier protein]  (cytosol)
   Genes: WP_073001459.1

16. Beta-ketoacyl-ACP synthase, EC 2.3.1.86
   Acetyl-ACP + H+ + Malonyl-[acyl-carrier protein] → Acyl carrier protein + Acetoacetyl-ACP + CO2  (cytosol)
   Genes: WP_073001858.1 or WP_073002492.1 or (WP_073001858.1 and WP_073002492.1)

17. Acetyl-CoA ACP transacylase, EC 2.3.1.86
   Acyl carrier protein + Acetyl-CoA ⇌ Acetyl-ACP + CoA  (cytosol)
   Genes: WP_073001858.1 or WP_073002348.1 or WP_073002492.1 or (WP_073001860.1 and WP_073002348.1)

18. Beta-ketoacyl-ACP synthase (2), EC 2.3.1.180
   Acetyl-CoA + H+ + Malonyl-[acyl-carrier protein] → Acetoacetyl-ACP + CO2 + CoA  (cytosol)
   Genes: WP_073001858.1 or WP_073002348.1 or WP_073002492.1 or (WP_073001858.1 and WP_073002492.1)

19. 3-hydroxy-myristoyl-ACP synthesis
   Dodecanoyl-ACP (n-C12:0ACP) + 2 H+ + Malonyl-[acyl-carrier protein] + NADPH → (R)-3-Hydroxytetradecanoyl-[acyl-carrier protein] + Acyl carrier protein + CO2 + NADP+  (cytosol)
   Genes: (WP_072998114.1 and WP_073001858.1 and WP_073002492.1) or (WP_073001858.1 and WP_073002492.1 and WP_073003252.1)

20. Malonyl-ACP decarboxylase, EC 4.1.1.87
   H+ + Malonyl-[acyl-carrier protein] → Acetyl-ACP + CO2  (cytosol)
   Genes: WP_073001858.1 or WP_073002492.1

21. Acyl-CoA dehydrogenase (butanoyl-CoA), EC 1.3.99.3
   Butanoyl-CoA + FAD ⇌ Crotonoyl-CoA + FADH2  (cytosol)
   Genes: WP_073002787.1

22. Acyl-CoA dehydrogenase (decanoyl-CoA), EC 1.3.99.3
   Decanoyl-CoA (n-C10:0CoA) + FAD ⇌ Trans-Dec-2-enoyl-CoA + FADH2  (cytosol)
   Genes: WP_073002787.1

23. Acyl-CoA dehydrogenase (tetradecanoyl-CoA), EC 1.3.99.3
   FAD + Tetradecanoyl-CoA (n-C14:0CoA) ⇌ FADH2 + Trans-Tetradec-2-enoyl-CoA  (cytosol)
   Genes: WP_073002787.1

24. 3-hydroxyacyl-CoA dehydratase (3-hydroxytetradecanoyl-CoA), EC 4.2.1.74
   (S)-3-Hydroxytetradecanoyl-CoA ⇌ H2O + Trans-Tetradec-2-enoyl-CoA  (cytosol)

25. Acyl-CoA dehydrogenase (octadecanoyl-CoA)
   FAD + Stearoyl-CoA (n-C18:0CoA) ⇌ FADH2 + Trans-Octadec-2-enoyl-CoA  (cytosol)
   Genes: WP_073002787.1

26. 3-cis-2-trans-enoyl-CoA isomerase, EC 5.3.3.8
   Octadecenoyl-CoA (n-C18:1CoA) ⇌ Trans-Octadec-2-enoyl-CoA  (cytosol)

27. 3-hydroxyacyl-CoA dehydrogenase (3-oxododecanoyl-CoA), EC 1.1.1.35
   3-Oxododecanoyl-CoA + H+ + NADH ⇌ (S)-3-Hydroxydodecanoyl-CoA + NAD+  (cytosol)

28. 3-hydroxyacyl-CoA dehydrogenase (3-oxotetradecanoyl-CoA), EC 1.1.1.35
   3-Oxotetradecanoyl-CoA + H+ + NADH ⇌ (S)-3-Hydroxytetradecanoyl-CoA + NAD+  (cytosol)

Genes: WP_073002740.1, WP_083570564.1, WP_073002787.1, WP_073001858.1, WP_073002348.1, WP_073002492.1, WP_073001860.1, WP_072998114.1, WP_073003252.1, WP_073001459.1

Subsystem: Membrane Lipid Metabolism